Pathway: Citrate cycle (TCA cycle) - Aeromonas media
KEGG pathway amed00020
Organism: Aeromonas media (Prokaryotes > Bacteria > other Gammaproteobacteria > Aeromonas)
The steps and any description are KEGG's general ones. This genome's genes are matched to them by orthology.
Class: Metabolism > Carbohydrate metabolism

The citrate cycle (TCA cycle, Krebs cycle) is an important aerobic pathway for the final steps of the oxidation of carbohydrates and fatty acids. The cycle starts with acetyl-CoA, the activated form of acetate, derived from glycolysis and pyruvate oxidation for carbohydrates and from beta oxidation of fatty acids. The two-carbon acetyl group in acetyl-CoA is transferred to the four-carbon compound of oxaloacetate to form the six-carbon compound of citrate. In a series of reactions two carbons in citrate are oxidized to CO2 and the reaction pathway supplies NADH for use in the oxidative phosphorylation and other metabolic processes. The pathway also supplies important precursor metabolites including 2-oxoglutarate. At the end of the cycle the remaining four-carbon part is transformed back to oxaloacetate. According to the genome sequence data, many organisms seem to lack genes for the full cycle, but contain genes for specific segments.

[Citrate cycle (TCA cycle, Krebs cycle) (module M00009, complete in this genome)]
Step 1: Acetyl-CoA + Oxaloacetate <=> Citrate. Citrate + CoA <=> Acetyl-CoA + H2O + Oxaloacetate (R00351, EC 2.3.3.1). Catalysed by citrate synthase: B224_2705.
Step 2: Citrate <=> Isocitrate. Citrate <=> cis-Aconitate + H2O (R01325, EC 4.2.1.3). Catalysed by aconitate hydratase 2 / 2-methylisocitrate dehydratase: B224_0132. Then: Isocitrate <=> cis-Aconitate + H2O (R01900, EC 4.2.1.3). Catalysed by aconitate hydratase 2 / 2-methylisocitrate dehydratase: B224_0132. Alternatively: Citrate <=> Isocitrate (R01324, EC 4.2.1.3). Catalysed by aconitate hydratase 2 / 2-methylisocitrate dehydratase: B224_0132.
Step 3: Isocitrate => 2-Oxoglutarate. Isocitrate + NADP+ <=> Oxalosuccinate + NADPH + H+ (R01899, EC 1.1.1.42). Catalysed by isocitrate dehydrogenase: B224_1276. Then: Oxalosuccinate <=> 2-Oxoglutarate + CO2 (R00268, EC 1.1.1.42). Catalysed by isocitrate dehydrogenase: B224_1276. Alternatively: Isocitrate + NADP+ <=> 2-Oxoglutarate + CO2 + NADPH + H+ (R00267, EC 1.1.1.42). Catalysed by isocitrate dehydrogenase: B224_1276. Alternatively: Isocitrate + NAD+ <=> 2-Oxoglutarate + CO2 + NADH + H+ (R00709, EC 1.1.1.41). Catalysed by isocitrate dehydrogenase (NAD+): B224_4096.
Step 4: 2-Oxoglutarate + Enzyme N6-(lipoyl)lysine => [Dihydrolipoyllysine-residue succinyltransferase] S-succinyldihydrolipoyllysine. 2-Oxoglutarate + Thiamin diphosphate <=> 3-Carboxy-1-hydroxypropyl-ThPP + CO2 (R00621, EC 1.2.4.2). Catalysed by 2-oxoglutarate dehydrogenase E1 component: B224_2698. Then: 3-Carboxy-1-hydroxypropyl-ThPP + Enzyme N6-(lipoyl)lysine <=> [Dihydrolipoyllysine-residue succinyltransferase] S-succinyldihydrolipoyllysine + Thiamin diphosphate (R03316, EC 1.2.4.2). Catalysed by 2-oxoglutarate dehydrogenase E1 component: B224_2698. Alternatively: 2-Oxoglutarate + Enzyme N6-(lipoyl)lysine <=> [Dihydrolipoyllysine-residue succinyltransferase] S-succinyldihydrolipoyllysine + CO2 (R01700, EC 1.2.4.2). Catalysed by 2-oxoglutarate dehydrogenase E1 component: B224_2698.
Step 5: [Dihydrolipoyllysine-residue succinyltransferase] S-succinyldihydrolipoyllysine <=> Succinyl-CoA + Enzyme N6-(dihydrolipoyl)lysine. Succinyl-CoA + Enzyme N6-(dihydrolipoyl)lysine <=> CoA + [Dihydrolipoyllysine-residue succinyltransferase] S-succinyldihydrolipoyllysine (R02570, EC 2.3.1.61). Catalysed by 2-oxoglutarate dehydrogenase E2 component (dihydrolipoamide succinyltransferase): B224_2695.
Step 6: Enzyme N6-(dihydrolipoyl)lysine <=> Enzyme N6-(lipoyl)lysine. Enzyme N6-(dihydrolipoyl)lysine + NAD+ <=> Enzyme N6-(lipoyl)lysine + NADH + H+ (R07618, EC 1.8.1.4). Catalysed by dihydrolipoyl dehydrogenase: B224_0125.
Step 7: Succinyl-CoA <=> Succinate. ATP + Succinate + CoA <=> ADP + Orthophosphate + Succinyl-CoA (R00405, EC 6.2.1.5). Catalysed by succinyl-CoA synthetase alpha subunit: B224_2691; succinyl-CoA synthetase beta subunit: B224_2693.
Step 8: Succinate <=> Fumarate. Quinone + Succinate <=> Hydroquinone + Fumarate (R02164, EC 1.3.5.1). Catalysed by succinate dehydrogenase flavoprotein subunit: B224_2700; succinate dehydrogenase iron-sulfur subunit: B224_2699; succinate dehydrogenase cytochrome b subunit: B224_2703; succinate dehydrogenase membrane anchor subunit: B224_2702; succinate dehydrogenase flavoprotein subunit: B224_0930; succinate dehydrogenase iron-sulfur subunit: B224_0932; succinate dehydrogenase subunit C: B224_0933; succinate dehydrogenase subunit D: B224_0934.
Step 9: Fumarate <=> (S)-Malate. (S)-Malate <=> Fumarate + H2O (R01082, EC 4.2.1.2). Catalysed by fumarate hydratase, class I: B224_2048; fumarate hydratase, class II: B224_4270.
Step 10: (S)-Malate <=> Oxaloacetate. (S)-Malate + NAD+ <=> Oxaloacetate + NADH + H+ (R00342, EC 1.1.1.37). Catalysed by malate dehydrogenase: B224_4585.

[Pyruvate oxidation, pyruvate => acetyl-CoA (module M00307, complete in this genome)]
Step 1: Pyruvate + Thiamin diphosphate => 2-(alpha-Hydroxyethyl)thiamine diphosphate. Pyruvate + Thiamin diphosphate <=> 2-(alpha-Hydroxyethyl)thiamine diphosphate + CO2 (R00014, EC 1.2.4.1). Catalysed by pyruvate dehydrogenase E1 component: B224_0121.
Step 2: 2-(alpha-Hydroxyethyl)thiamine diphosphate + Enzyme N6-(lipoyl)lysine <=> [Dihydrolipoyllysine-residue acetyltransferase] S-acetyldihydrolipoyllysine + Thiamin diphosphate (R03270, EC 1.2.4.1). Catalysed by pyruvate dehydrogenase E1 component: B224_0121.
Step 3: [Dihydrolipoyllysine-residue acetyltransferase] S-acetyldihydrolipoyllysine <=> Acetyl-CoA + Enzyme N6-(dihydrolipoyl)lysine. Acetyl-CoA + Enzyme N6-(dihydrolipoyl)lysine <=> CoA + [Dihydrolipoyllysine-residue acetyltransferase] S-acetyldihydrolipoyllysine (R02569, EC 2.3.1.12). Catalysed by pyruvate dehydrogenase E2 component (dihydrolipoyllysine-residue acetyltransferase): B224_0122.
Alternative to steps 1-3: Pyruvate => Acetyl-CoA. Pyruvate + CoA + NAD+ <=> Acetyl-CoA + CO2 + NADH + H+ (R00209, EC 1.2.1.104). Catalysed by pyruvate dehydrogenase E1 component: B224_0121; dihydrolipoyl dehydrogenase: B224_0125; pyruvate dehydrogenase E2 component (dihydrolipoyllysine-residue acetyltransferase): B224_0122. Alternatively: 2 Reduced ferredoxin + Acetyl-CoA + CO2 + 2 H+ <=> 2 Oxidized ferredoxin + Pyruvate + CoA (R01196, EC 1.2.7.1). Catalysed by pyruvate-ferredoxin/flavodoxin oxidoreductase: B224_3690. Alternatively: Pyruvate + CoA + Oxidized flavodoxin <=> Acetyl-CoA + CO2 + Reduced flavodoxin (R10866, EC 1.2.8.1). Catalysed by pyruvate-ferredoxin/flavodoxin oxidoreductase: B224_3690.
Step 4: Enzyme N6-(dihydrolipoyl)lysine <=> Enzyme N6-(lipoyl)lysine. Reaction R07618 (B224_0125), as in step 6 of module M00009.

[Further reactions]
Oxaloacetate => Phosphoenolpyruvate. ATP + Oxaloacetate <=> ADP + Phosphoenolpyruvate + CO2 (R00341, EC 4.1.1.49). Catalysed by phosphoenolpyruvate carboxykinase (ATP): B224_0266.

[Compounds on the reference map, across all species]
Pyruvate; Acetyl-CoA; 2-Oxoglutarate; Oxaloacetate; Succinate; Thiamin diphosphate; Phosphoenolpyruvate; Succinyl-CoA; Fumarate; (S)-Malate; Citrate; Isocitrate; cis-Aconitate; 2-(alpha-Hydroxyethyl)thiamine diphosphate; Oxalosuccinate; 3-Carboxy-1-hydroxypropyl-ThPP; Enzyme N6-(lipoyl)lysine; Enzyme N6-(dihydrolipoyl)lysine; [Dihydrolipoyllysine-residue succinyltransferase] S-succinyldihydrolipoyllysine; [Dihydrolipoyllysine-residue acetyltransferase] S-acetyldihydrolipoyllysine

[Modules complete in this genome]
Citrate cycle, first carbon oxidation, oxaloacetate => 2-oxoglutarate (M00010)
Citrate cycle, second carbon oxidation, 2-oxoglutarate => oxaloacetate (M00011)
Gluconeogenesis, oxaloacetate => fructose-6P (M00003)
Citrate cycle (TCA cycle, Krebs cycle) (M00009)
Pyruvate oxidation, pyruvate => acetyl-CoA (M00307)
Methylcitrate cycle (M00982)

[Related pathways]
Glycolysis / Gluconeogenesis; Ascorbate and aldarate metabolism; Fatty acid biosynthesis; Fatty acid degradation; Oxidative phosphorylation; Arginine biosynthesis; Alanine, aspartate and glutamate metabolism; Valine, leucine and isoleucine degradation; Tyrosine metabolism; D-Amino acid metabolism; Glyoxylate and dicarboxylate metabolism
